Pathway: Central carbon metabolism in cancer - Pteronotus mesoamericanus (Parnell's mustached bat)
KEGG pathway ppam05230
Organism: Pteronotus mesoamericanus (Parnell's mustached bat) (Eukaryotes > Animals > Mammals > Chiroptera)
Genes are placed on KEGG's reference pathway by orthology. The organism may not use every step.
Class: Human Diseases > Cancer: overview

Malignant transformation of cells requires specific adaptations of cellular metabolism to support growth and survival. In the early twentieth century, Otto Warburg established that there are fundamental differences in the central metabolic pathways operating in malignant tissue. He showed that cancer cells consume a large amount of glucose, maintain high rate of glycolysis and convert a majority of glucose into lactic acid even under normal oxygen concentrations (Warburg's Effects). More recently, it has been recognized that the 'Warburg effect' encompasses a similarly increased utilization of glutamine. From the intermediate molecules provided by enhanced glycolysis and glutaminolysis, cancer cells synthesize most of the macromolecules required for the duplication of their biomass and genome. These cancer-specific alterations represent a major consequence of genetic mutations and the ensuing changes of signalling pathways in cancer cells. Three transcription factors, c-MYC, HIF-1 and p53, are key regulators and coordinate regulation of cancer metabolism in different ways, and many other oncogenes and tumor suppressor genes cluster along the signaling pathways that regulate c-MYC, HIF-1 and p53.

## Interactions and regulation (reference wiring, genes placed by orthology)
- TP53 indirectly activates SCO2.
- SIRT6 inhibits MYC and HIF1A.
- KIT group (KIT, MET, RET, EGFR, ERBB2, NTRK1, NTRK3, PDGFRA, PDGFRB, FGFR1, FGFR2, FGFR3, FLT3) indirectly activates HRAS/KRAS/NRAS.
- HRAS/KRAS/NRAS activates RAF1.
- RAF1 activates MAP2K1/MAP2K2 by phosphorylation.
- MAP2K1/MAP2K2 activates MAPK3/MAPK1 by phosphorylation.
- MAPK3/MAPK1 activates MYC by phosphorylation.
- MYC induces expression of GLS2/GLS, SLC1A5, SLC2A2, SLC2A1, HKDC1 group (HKDC1, HK1, HK2, HK3), PGAM2/PGAM1, PKM/129078498 [PK]/129079822 [PK] and LDHB group (LDHB, LDHAL6A, 129061865 [LDH], 129081792 [LDH], 129064564 [LDH], 129072809 [LDH], 129080520 [LDH], 129080760 [LDH], 129067871 [LDH]).
- TP53 has lost its interaction with SCO2.
- TP53 has lost its interaction with G6PD and SLC2A1/SLC2A2.
- SIRT6 has lost its interaction with MYC and HIF1A.
- HIF1A induces expression of SLC2A1, HKDC1 group, PGAM2/PGAM1, LDHB group, PKM/129078498 [PK]/129079822 [PK], PFKM/PFKP/PFKL and PDK1.
- EGFR indirectly activates PIK3CD group (PIK3CD, PIK3CA, PIK3CB, PIK3R2, PIK3R3, PIK3R1).
- PIK3CD group indirectly activates AKT2/AKT1/AKT3.
- AKT2/AKT1/AKT3 indirectly activates MTOR.
- MTOR indirectly activates HIF1A and SLC7A5.
- ERBB2 indirectly activates PIK3CD group.
- MET indirectly activates PIK3CD group.
- TP53 has lost its interaction with TIGAR and PTEN.
- PDK1 inhibits PDHA1/PDHA2/PDHB.

## Genes
- SLC2A1 (129069366): solute carrier family 2, facilitated glucose transporter member 1 isoform X1 [K07299]
- SLC2A2 (129076313): solute carrier family 2, facilitated glucose transporter member 2 [K07593]
- GCK (129068867): hexokinase-4 [K12407; EC 2.7.1.2]
- 129078498: pyruvate kinase PKM-like [K00873; EC 2.7.1.40]
- 129079822: pyruvate kinase PKM-like [K00873; EC 2.7.1.40]
- PKM (129061789): pyruvate kinase PKM isoform X1 [K00873; EC 2.7.1.40]
- PDHA1 (129076931): pyruvate dehydrogenase E1 component subunit alpha, somatic form, mitochondrial [K00161; EC 1.2.4.1]
- PDHA2 (129085187): pyruvate dehydrogenase E1 component subunit alpha, testis-specific form, mitochondrial isoform X1 [K00161; EC 1.2.4.1]
- PDHB (129087923): pyruvate dehydrogenase E1 component subunit beta, mitochondrial [K00162; EC 1.2.4.1]
- PDK1 (129061861): pyruvate dehydrogenase (acetyl-transferring) kinase isozyme 1, mitochondrial isoform X1 [K12077; EC 2.7.11.2]
- TP53 (129072290): cellular tumor antigen p53 [K04451]
- SCO2 (129068311): protein SCO2 homolog, mitochondrial isoform X1 [K23755]
- SLC1A5 (129082879): neutral amino acid transporter B(0) [K05616]
- SIRT3 (129073147): NAD-dependent protein deacetylase sirtuin-3, mitochondrial isoform X1 [K11413; EC 2.3.1.286]
- SLC16A3 (129086412): monocarboxylate transporter 4 [K08180]
- SIRT6 (129078157): NAD-dependent protein deacylase sirtuin-6 isoform X1 [K11416; EC 2.3.1.286]
- MYC (129084081): myc proto-oncogene protein [K04377]
- HIF1A (129065977): hypoxia-inducible factor 1-alpha [K08268]
- KIT (129077640): mast/stem cell growth factor receptor Kit isoform X1 [K05091; EC 2.7.10.1]
- MET (129063382): hepatocyte growth factor receptor isoform X1 [K05099; EC 2.7.10.1]
- RET (129073176): proto-oncogene tyrosine-protein kinase receptor Ret isoform X1 [K05126; EC 2.7.10.1]
- EGFR (129068919): epidermal growth factor receptor isoform X1 [K04361; EC 2.7.10.1]
- ERBB2 (129087036): receptor tyrosine-protein kinase erbB-2 [K05083; EC 2.7.10.1]
- NTRK1 (129062360): high affinity nerve growth factor receptor isoform X1 [K03176; EC 2.7.10.1]
- NTRK3 (129073895): NT-3 growth factor receptor isoform X1 [K05101; EC 2.7.10.1]
- PDGFRA (129077631): platelet-derived growth factor receptor alpha isoform X1 [K04363; EC 2.7.10.1]
- PDGFRB (129066549): platelet-derived growth factor receptor beta isoform X1 [K05089; EC 2.7.10.1]
- FGFR1 (129064807): fibroblast growth factor receptor 1 isoform X1 [K04362; EC 2.7.10.1]
- FGFR2 (129077222): fibroblast growth factor receptor 2 isoform X1 [K05093; EC 2.7.10.1]
- FGFR3 (129077479): fibroblast growth factor receptor 3 isoform X1 [K05094; EC 2.7.10.1]
- FLT3 (129073410): receptor-type tyrosine-protein kinase FLT3 [K05092; EC 2.7.10.1]
- HRAS (129073113): GTPase HRas isoform X1 [K02833]
- KRAS (129084969): GTPase KRas isoform X1 [K07827]
- NRAS (129063946): GTPase NRas [K07828]
- RAF1 (129088423): RAF proto-oncogene serine/threonine-protein kinase isoform X1 [K04366; EC 2.7.11.1]
- MAP2K1 (129064157): dual specificity mitogen-activated protein kinase kinase 1 [K04368; EC 2.7.12.2]
- MAP2K2 (129078155): dual specificity mitogen-activated protein kinase kinase 2 [K04369; EC 2.7.12.2]
- MAPK3 (129078069): mitogen-activated protein kinase 3 [K04371; EC 2.7.11.24]
- MAPK1 (129086248): mitogen-activated protein kinase 1 [K04371; EC 2.7.11.24]
- GLS2 (129075783): glutaminase liver isoform, mitochondrial isoform X1 [K01425; EC 3.5.1.2]
- GLS (129065468): glutaminase kidney isoform, mitochondrial isoform X1 [K01425; EC 3.5.1.2]
- G6PD (129074377): glucose-6-phosphate 1-dehydrogenase isoform X1 [K00036; EC 1.1.1.49, 1.1.1.363]
- HKDC1 (129069782): hexokinase HKDC1 [K00844; EC 2.7.1.1]
- HK1 (129069925): hexokinase-1 isoform X1 [K00844; EC 2.7.1.1]
- HK2 (129086805): hexokinase-2 [K00844; EC 2.7.1.1]
- HK3 (129066336): hexokinase-3 [K00844; EC 2.7.1.1]
- PFKM (129084889): ATP-dependent 6-phosphofructokinase, muscle type [K00850; EC 2.7.1.11]
- PFKP (129085272): ATP-dependent 6-phosphofructokinase, platelet type isoform X1 [K00850; EC 2.7.1.11]
- PFKL (129072815): ATP-dependent 6-phosphofructokinase, liver type [K00850; EC 2.7.1.11]
- PGAM2 (129068938): phosphoglycerate mutase 2 [K01834; EC 5.4.2.11]
- PGAM1 (129077080): phosphoglycerate mutase 1 [K01834; EC 5.4.2.11]
- 129061865: L-lactate dehydrogenase B chain-like [K00016; EC 1.1.1.27]
- 129081792: LOW QUALITY PROTEIN: L-lactate dehydrogenase A chain-like [K00016; EC 1.1.1.27]
- 129064564: L-lactate dehydrogenase A chain-like [K00016; EC 1.1.1.27]
- LDHB (129084983): L-lactate dehydrogenase B chain [K00016; EC 1.1.1.27]
- 129072809: L-lactate dehydrogenase A chain-like [K00016; EC 1.1.1.27]
- 129080520: L-lactate dehydrogenase A chain isoform X1 [K00016; EC 1.1.1.27]
- LDHAL6A (129080681): LOW QUALITY PROTEIN: L-lactate dehydrogenase A-like 6A [K00016; EC 1.1.1.27]
- 129080760: L-lactate dehydrogenase C chain isoform X1 [K00016; EC 1.1.1.27]
- 129067871: L-lactate dehydrogenase A-like 6A isoform X1 [K00016; EC 1.1.1.27]
- 129073200: isocitrate dehydrogenase [K00031; EC 1.1.1.42]
- 129073315: isocitrate dehydrogenase [K00031; EC 1.1.1.42]
- IDH2 (129073908): isocitrate dehydrogenase [NADP], mitochondrial [K00031; EC 1.1.1.42]
- IDH1 (129080386): isocitrate dehydrogenase [NADP] cytoplasmic [K00031; EC 1.1.1.42]
- TIGAR (129074232): fructose-2,6-bisphosphatase TIGAR [K14634; EC 3.1.3.46]
- PTEN (129069750): phosphatidylinositol 3,4,5-trisphosphate 3-phosphatase and dual-specificity protein phosphatase PTEN [K01110; EC 3.1.3.16, 3.1.3.48, 3.1.3.67]
- PIK3CD (129075675): phosphatidylinositol 4,5-bisphosphate 3-kinase catalytic subunit delta isoform isoform X1 [K00922; EC 2.7.1.153]
- PIK3CA (129076577): phosphatidylinositol 4,5-bisphosphate 3-kinase catalytic subunit alpha isoform [K00922; EC 2.7.1.153]
- PIK3CB (129088291): phosphatidylinositol 4,5-bisphosphate 3-kinase catalytic subunit beta isoform [K00922; EC 2.7.1.153]
- PIK3R2 (129074969): phosphatidylinositol 3-kinase regulatory subunit beta [K02649]
- PIK3R3 (129069407): phosphatidylinositol 3-kinase regulatory subunit gamma isoform X1 [K02649]
- PIK3R1 (129074590): phosphatidylinositol 3-kinase regulatory subunit alpha isoform X1 [K02649]
- AKT2 (129076641): RAC-beta serine/threonine-protein kinase [K04456; EC 2.7.11.1]
- AKT1 (129066231): RAC-alpha serine/threonine-protein kinase [K04456; EC 2.7.11.1]
- AKT3 (129073033): RAC-gamma serine/threonine-protein kinase [K04456; EC 2.7.11.1]
- MTOR (129075656): serine/threonine-protein kinase mTOR [K07203; EC 2.7.11.1]
- SLC7A5 (129083141): large neutral amino acids transporter small subunit 1 [K13780]

## Compounds on the reference map, across all species
Pyruvate; Acetyl-CoA; L-Glutamate; 2-Oxoglutarate; D-Glucose; Oxaloacetate; Glycine; L-Alanine; Succinate; L-Aspartate; L-Arginine; L-Glutamine; L-Serine; L-Methionine; Phosphoenolpyruvate; L-Tryptophan; L-Phenylalanine; L-Tyrosine; D-Fructose 6-phosphate; D-Glucose 6-phosphate; L-Cysteine; Fumarate; L-Leucine; L-Histidine; L-Proline; (S)-Malate; L-Asparagine; Citrate; L-Valine; (S)-Lactate; 3-Phospho-D-glycerate; Isocitrate; D-Fructose 1,6-bisphosphate; L-Isoleucine; 2-Phospho-D-glycerate; beta-D-Fructose 2,6-bisphosphate; Superoxide

## Related pathways
- Glycolysis / Gluconeogenesis; Citrate cycle (TCA cycle); Pentose phosphate pathway; Oxidative phosphorylation; Alanine, aspartate and glutamate metabolism; Glycine, serine and threonine metabolism; Arginine and proline metabolism; Fatty acid metabolism; MAPK signaling pathway; HIF-1 signaling pathway; mTOR signaling pathway; PI3K-Akt signaling pathway
